Organism: Oryza alta
Source: MapMan bin assignment (PLAZA 5.0)

Genes assigned to this bin (1):
- GWHGAZTO093168

MapMan bin: Cell cycle organisation > organelle division > plastid division > peptidoglycan system > UDP-N-acetylmuramic acid pentapeptide formation > D-alanine:D-alanine ligase (DDL)
Identifier: 13.6.1.8.2.5
Parent bin: Cell cycle organisation > organelle division > plastid division > peptidoglycan system > UDP-N-acetylmuramic acid pentapeptide formation
